Steroid degradation - Candidatus Protofrankia datiscae
KEGG pathway fsy00984
Organism: Candidatus Protofrankia datiscae (Prokaryotes > Bacteria > Actinomycetota > Protofrankia)
The steps and any description are KEGG's general ones. This genome's genes are matched to them by orthology.
Class: Metabolism > Xenobiotics biodegradation and metabolism

[Reactions]
- Cholesterol => Cholest-4-en-3-one. Cholesterol + Oxygen <=> Cholest-4-en-3-one + Hydrogen peroxide (R01459, EC 1.1.3.6). Catalysed by cholesterol oxidase: FsymDg_0187, FsymDg_0454, FsymDg_3076.
- Androsta-1,4-diene-3,17-dione => 9alpha-Hydroxyandrosta-1,4-diene-3,17-dione. Androsta-1,4-diene-3,17-dione + 2 Reduced ferredoxin + 2 H+ + Oxygen <=> 9alpha-Hydroxyandrosta-1,4-diene-3,17-dione + 2 Oxidized ferredoxin + H2O (R09860, EC 1.14.15.30). Catalysed by 3-ketosteroid 9alpha-monooxygenase subunit A: FsymDg_0014.
- 3-Hydroxy-9,10-secoandrosta-1,3,5(10)-triene-9,17-dione => 3,4-Dihydroxy-9,10-secoandrosta-1,3,5(10)-triene-9,17-dione. 3-Hydroxy-9,10-secoandrosta-1,3,5(10)-triene-9,17-dione + Reduced FMN + Oxygen <=> 3,4-Dihydroxy-9,10-secoandrosta-1,3,5(10)-triene-9,17-dione + FMN + H2O (R09819, EC 1.14.14.12). Catalysed by 3-hydroxy-9,10-secoandrosta-1,3,5(10)-triene-9,17-dione monooxygenase reductase component: FsymDg_2073.
- 3-[(3aS,4S,5R,7aS)-5-Hydroxy-7a-methyl-1-oxooctahydro-1H-inden-4-yl]-3-oxopropanoyl-CoA => Acetyl-CoA + (3aS,4S,5R,7aS)-5-Hydroxy-7a-methyl-1-oxooctahydro-1H-indene-4-carboxyl-CoA. 3-[(3aS,4S,5R,7aS)-5-Hydroxy-7a-methyl-1-oxooctahydro-1H-inden-4-yl]-3-oxopropanoyl-CoA + CoA <=> (3aS,4S,5R,7aS)-5-Hydroxy-7a-methyl-1-oxooctahydro-1H-indene-4-carboxyl-CoA + Acetyl-CoA (R13479, EC 2.3.1.16). Catalysed by acetyl-CoA acyltransferase: FsymDg_1818, FsymDg_2013, FsymDg_3480.
- 9-Carboxy-6-methyl-3,7-dioxononanoyl-CoA => Acetyl-CoA + 7-Carboxy-4-methyl-5-oxoheptanoyl-CoA. 9-Carboxy-6-methyl-3,7-dioxononanoyl-CoA + CoA <=> 7-Carboxy-4-methyl-5-oxoheptanoyl-CoA + Acetyl-CoA (R13483, EC 2.3.1.16). Catalysed by acetyl-CoA acyltransferase: FsymDg_1818, FsymDg_2013, FsymDg_3480.
- (25R)-3-Oxocholest-4-en-26-oyl-CoA <=> (25S)-3-Oxocholest-4-en-26-oyl-CoA (R13462, EC 5.1.99.4). Catalysed by alpha-methylacyl-CoA racemase: FsymDg_2660.
- 3,24-Dioxocholest-4-en-26-oyl-CoA => Propanoyl-CoA + 3-Oxochol-4-en-24-oyl-CoA. 3,24-Dioxocholest-4-en-26-oyl-CoA + CoA <=> 3-Oxochol-4-en-24-oyl-CoA + Propanoyl-CoA (R13467, EC 2.3.1.16). Catalysed by acetyl-CoA acyltransferase: FsymDg_1818, FsymDg_2013, FsymDg_3480.
- 3,22-Dioxochol-4-en-24-oyl-CoA => Acetyl-CoA + 3-Oxopregnene-20-carboxyl-CoA. 3,22-Dioxochol-4-en-24-oyl-CoA + CoA <=> 3-Oxopregnene-20-carboxyl-CoA + Acetyl-CoA (R13471, EC 2.3.1.16). Catalysed by acetyl-CoA acyltransferase: FsymDg_1818, FsymDg_2013, FsymDg_3480.
